Redox homeostasis > thiol-based redox regulation > peroxiredoxin activities > atypical 2-Cys peroxiredoxin (PrxQ)
Lotus japonicus, MapMan bin assignment (PLAZA 5.0)

Identifier: 10.4.2.2
Parent bin: Redox homeostasis > thiol-based redox regulation > peroxiredoxin activities

Genes assigned to this bin (1):
- Lj4g0020079
